A KEGG organism pathway
Organism: Stieleria maiorica (Prokaryotes > Bacteria > Planctomycetota > Stieleria)
Genes are placed on KEGG's reference pathway by orthology. The organism may not use every step.

## Genes
rpoB (Mal15_59120): DNA-directed RNA polymerase subunit beta [K03043; EC 2.7.7.6]
rpoC (Mal15_59110): DNA-directed RNA polymerase subunit beta' [K03046; EC 2.7.7.6]
rpoA_3 (Mal15_47290): DNA-directed RNA polymerase subunit alpha [K03040; EC 2.7.7.6]
rpoZ (Mal15_47470): DNA-directed RNA polymerase subunit omega [K03060; EC 2.7.7.6]

The pathway described above: RNA polymerase - Stieleria maiorica
KEGG pathway smam03020
Class: Genetic Information Processing > Transcription
